L-cysteine biosynthesis in Moellerella wisconsensis ATCC 35017

Class: Amino-acid biosynthesis. Proteins placed by automatic annotation (unreviewed entries).

Sub-pathway: L-cysteine from L-serine
Step 1 of 2: serine O-acetyltransferase (EC 2.3.1.30). Genes: M992_0549 (A0A0N0IBJ0)
  L-serine + acetyl-CoA = O-acetyl-L-serine + CoA [RHEA:24560]
Step 2 of 2: cysteine synthase (EC 2.5.1.47). Genes: M992_1539 (A0A0N0IAV1), M992_1546 (A0A0N0ZB81)
  O-acetyl-L-serine + hydrogen sulfide = L-cysteine + acetate [RHEA:14829]
